Organism: Mus musculus (translated from human by orthology)
Modification: phosphorylation
Evidence: text mining, prediction, high-throughput screens or automatic expansion of pathway diagrams; not curated as such by hand; the effect may be indirect

Proteins and sites reported downstream:
Becn1: Ser88 [Sparser; PMID 25693418]
Hspb1: Ser15 [REACH, Sparser; PMID 34516752]; Ser86 [REACH, Sparser; PMID 34516752]
Rtn4: Ser105 [Sparser; PMID 22024359]; Ser107 [Sparser; PMID 22024359]
Stat1: Ser727 [Sparser; PMID 28651603]

Upstream protein: Kcna3
Protein name: Potassium voltage-gated channel subfamily A member 3